One subsystem of AGORA2 Paenibacillus senegalensis JC66, a genome-scale metabolic model of Paenibacillus senegalensis JC66, version 2.01: 12 reactions and 14 genes.
Reactions are grouped by the subsystem they have in other AGORA2 strains.

1. ATP phosphoribosyltransferase, EC 2.4.2.17
   ATP + 5-Phospho-alpha-D-ribose 1-diphosphate → Diphosphate + 1-(5-Phosphoribosyl)-ATP  (cytoplasm)
   Genes: PSHG_RS11945 or PSHG_RS18155 or (unknown gene and PSHG_RS11950)
   MetaNetX MNXR68424

2. phosphoribosyl-ATP pyrophosphatase, EC 3.6.1.31
   H2O + 1-(5-Phosphoribosyl)-ATP → H+ + Diphosphate + 1-(5-Phosphoribosyl)-AMP  (cytoplasm)
   Genes: PSHG_RS11920 and PSHG_RS11920
   MetaNetX MNXR4426

3. phosphoribosyl-AMP cyclohydrolase, EC 3.5.4.19
   H2O + 1-(5-Phosphoribosyl)-AMP → 1-(5-Phosphoribosyl)-5-[(5-phosphoribosylamino)methylideneamino]imidazole-4-carboxamide  (cytoplasm)
   Genes: PSHG_RS11920 and PSHG_RS11920
   MetaNetX MNXR4424

4. 1-(5-phosphoribosyl)-5-[(5-phosphoribosylamino)methylideneamino)imidazole-4-carboxamide isomerase, EC 5.3.1.16
   1-(5-Phosphoribosyl)-5-[(5-phosphoribosylamino)methylideneamino]imidazole-4-carboxamide ⇌ 5-[(5-phospho-1-deoxyribulos-1-ylamino)methylideneamino]-1-(5-phosphoribosyl)imidazole-4-carboxamide  (cytoplasm)
   Genes: PSHG_RS02030
   MetaNetX MNXR4439

5. Imidazole-glycerol-3-phosphate synthase, EC 2.4.2.-
   L-glutamine + 5-[(5-phospho-1-deoxyribulos-1-ylamino)methylideneamino]-1-(5-phosphoribosyl)imidazole-4-carboxamide → 5-Amino-1-(5-Phospho-D-ribosyl)imidazole-4-carboxamide + D-erythro-1-(Imidazol-4-yl)glycerol 3-phosphate + L-glutamate + H+  (cytoplasm)
   Genes: PSHG_RS11925 and PSHG_RS11930
   MetaNetX MNXR31741

6. imidazoleglycerol-phosphate dehydratase, EC 4.2.1.19
   D-erythro-1-(Imidazol-4-yl)glycerol 3-phosphate → H2O + 3-(Imidazol-4-yl)-2-oxopropyl phosphate  (cytoplasm)
   Genes: PSHG_RS11935
   MetaNetX MNXR3090

7. Histidinol-phosphate aminotransferase (EC 2.6.1.9)
   2-Oxoglutarate + L-Histidinol phosphate ⇌ L-glutamate + 3-(Imidazol-4-yl)-2-oxopropyl phosphate  (cytoplasm)
   Genes: PSHG_RS14060 and (PSHG_RS14060 or PSHG_RS12630)
   MetaNetX MNXR31722

8. histidinol-phosphatase, EC 3.1.3.15
   H2O + L-Histidinol phosphate → L-Histidinol + phosphate  (cytoplasm)
   Genes: PSHG_RS16975
   MetaNetX MNXR2969

9. L-histidinol:NAD+ oxidoreductase
   L-Histidinol + NAD+ ⇌ H+ + L-Histidinal + NADH  (cytoplasm)
   Genes: PSHG_RS11940
   MetaNetX MNXR58251

10. L-histidinal:NAD+ oxidoreductase
   H2O + L-Histidinal + NAD+ → 2 H+ + L-histidine + NADH  (cytoplasm)
   Genes: PSHG_RS11940
   MetaNetX MNXR59227

11. Imidazole Acetaldeyde Dehydrogenase, EC 1.2.1.3
   H2O + imidazole-4-acetaldehyde + NAD+ → 2 H+ + imidazol-4-ylacetate + NADH  (cytoplasm)
   Genes: PSHG_RS15290
   Rhea 31062; KEGG R04065; MetaNetX MNXR95745

12. iad[c] amidohydrolase, EC 3.5.1.4
   H2O + Indole-3-acetamide → indole-3-acetate + Ammonium  (cytoplasm)
   Genes: PSHG_RS13840
   MetaNetX MNXR81679

Subsystem: Histidine metabolism